A KEGG organism pathway
Organism: Gorilla gorilla gorilla (western lowland gorilla) (Eukaryotes > Animals > Mammals > Primates)
The steps and any description are KEGG's general ones. This genome's genes are matched to them by orthology.

## Interactions and regulation (reference wiring, genes placed by orthology)
  Key: -> activation, -| inhibition, => induced expression, =| repressed expression, --- binding, -+- dissociation, ..> indirect effect, -/- lost interaction, ... state change.
  TNF -> TNFRSF1A
  TNFRSF1A -> NFKB1/RELA (indirect effect)
  NFKB1/RELA => IL6
  IL6 -> IL6R
  IL6R => SOCS3 (indirect effect)
  SOCS3 -| IRS1/IRS2
  IRS1/IRS2 -> PIK3CA group (PIK3CA, PIK3CD, PIK3CB, PIK3R3, PIK3R1, PIK3R2)
  PIK3CA group -> AKT2/AKT3/AKT1 (indirect effect)
  AKT2/AKT3/AKT1 -| GSK3A/GSK3B (phosphorylation)
  INS -> INSR
  INSR -> IRS1/IRS2
  LEP -> LEPR
  LEPR -> PRKAA2 group (PRKAA2, PRKAA1, PRKAB1, PRKAB2, PRKAG2, PRKAG3, PRKAG1) (indirect effect)
  D-Glucose -> MLXIP/MLXIPL/MLX
  MLXIP/MLXIPL/MLX => PKLR
  NR1H3 --- RXRA
  the complex of NR1H3 + RXRA => SREBF1
  ADIPOQ -> ADIPOR1/ADIPOR2
  ADIPOQ -> PPARA (indirect effect)
  ADIPOR1/ADIPOR2 -> PRKAA2 group (indirect effect)
  PPARA --- RXRA
  Fatty acid -> PPARA; CDC42/101128843 [CDC42]; RAC1; TNF; ERN1; EIF2AK3 (indirect effect)
  Fatty acid -> FASLG
  TNF -> MAPK8/MAPK10/MAPK9 (indirect effect)
  MAPK8/MAPK10/MAPK9 -> ITCH (phosphorylation)
  ITCH -> CASP8 (indirect effect)
  CASP8 -> BID
  BID -> CYCS group (CYCS, 101126237 [CYC], 101129170 [CYC], 101146129 [CYC], 101152462 [CYC], 109023149 [CYC], 109025909 [CYC], 109027916 [CYC], 115932158 [CYC], 115933428 [CYC], 129524120 [CYC], 129526136 [CYC], 129526436 [CYC], 129527250 [CYC]) (indirect effect)
  CYCS group -> CASP3; CASP7 (indirect effect)
  RAC1 -> MAP3K11
  MAP3K11 -> MAPK8/MAPK10/MAPK9 (indirect effect)
  MAPK8/MAPK10/MAPK9 -> FOS/JUN
  CDC42/101128843 [CDC42] -> MAP3K11
  EIF2AK3 phosphorylates EIF2S1
  EIF2S1 -> ATF4/101153927 [ATF4]
  ATF4/101153927 [ATF4] -> DDIT3
  DDIT3 -> BCL2L11
  BCL2L11 -> BAX
  ERN1 -> TRAF2; XBP1
  XBP1 => CEBPA
  TRAF2 -> MAP3K5; IKBKB
  MAP3K5 -> MAPK8/MAPK10/MAPK9
  IKBKB -> NFKB1/RELA
  NFKB1/RELA => IL1A/IL1B; TNF
  FASLG -> FAS
  FAS -> CASP8 (indirect effect)

## Genes
  101124208: uncharacterized protein LOC101124208 isoform X1 [K00234; EC 1.3.5.1]
  SDHA (101141874): succinate dehydrogenase [ubiquinone] flavoprotein subunit, mitochondrial [K00234; EC 1.3.5.1]
  SDHB (101131972): succinate dehydrogenase [ubiquinone] iron-sulfur subunit, mitochondrial [K00235; EC 1.3.5.1]
  SDHC (101127794): succinate dehydrogenase cytochrome b560 subunit, mitochondrial isoform X1 [K00236]
  101129839: succinate dehydrogenase (ubiquinone) cytochrome b560 subunit [K00236]
  101140424: succinate dehydrogenase (ubiquinone) cytochrome b560 subunit [K00236]
  101141792: succinate dehydrogenase (ubiquinone) membrane anchor subunit [K00237]
  101151822: succinate dehydrogenase [ubiquinone] cytochrome b small subunit [K00237]
  SDHD (109028866): succinate dehydrogenase [ubiquinone] cytochrome b small subunit, mitochondrial isoform X1 [K00237]
  UQCRFS1 (101131106): cytochrome b-c1 complex subunit Rieske [K00411; EC 7.1.1.8]
  CYTB (6742684): cytochrome b [K00412]
  CYC1 (101133451): cytochrome c1 [K00413]
  UQCRC1 (101150911): cytochrome b-c1 complex subunit 1 [K00414]
  UQCRC2 (101130739): cytochrome b-c1 complex subunit 2 [K00415]
  UQCRH (101132095): cytochrome b-c1 complex subunit 6 [K00416]
  UQCRHL (101132458): cytochrome b-c1 complex subunit 6 [K00416]
  101142327: cytochrome b-c1 complex subunit 6, mitochondrial-like [K00416]
  UQCRB (101127528): cytochrome b-c1 complex subunit 7 isoform X1 [K00417]
  101150857: cytochrome b-c1 complex subunit 7-like [K00417]
  109027080: cytochrome b-c1 complex subunit 7-like [K00417]
  101123836: cytochrome b-c1 complex subunit 8-like [K00418]
  UQCRQ (101144095): cytochrome b-c1 complex subunit 8 [K00418]
  UQCR10 (101132438): cytochrome b-c1 complex subunit 9 isoform X1 [K00419]
  109024713: cytochrome b-c1 complex subunit 9-like [K00419]
  UQCR11 (101152996): cytochrome b-c1 complex subunit 10 [K00420]
  PIK3CA (101143811): phosphatidylinositol 4,5-bisphosphate 3-kinase catalytic subunit alpha isoform [K00922; EC 2.7.1.153]
  PIK3CD (101146434): phosphatidylinositol 4,5-bisphosphate 3-kinase catalytic subunit delta isoform isoform X1 [K00922; EC 2.7.1.153]
  PIK3CB (101152123): phosphatidylinositol 4,5-bisphosphate 3-kinase catalytic subunit beta isoform [K00922; EC 2.7.1.153]
  BAX (101152769): apoptosis regulator BAX isoform X3 [K02159]
  CASP3 (101126742): caspase-3 isoform X1 [K02187; EC 3.4.22.56]
  COX1 (6742689): cytochrome c oxidase subunit I [K02256; EC 7.1.1.9]
  COX2 (6742682): cytochrome c oxidase subunit II [K02261]
  COX3 (6742679): cytochrome c oxidase subunit III [K02262]
  101135385: LOW QUALITY PROTEIN: cytochrome c oxidase subunit 4 isoform 1 [K02263]
  COX4I2 (101141650): cytochrome c oxidase subunit 4 isoform 2 [K02263]
  COX4I1 (101151536): cytochrome c oxidase subunit 4 isoform 1 [K02263]
  COX5A (101134792): cytochrome c oxidase subunit 5A [K02264]
  COX5B (101138406): cytochrome c oxidase subunit 5B [K02265]
  COX6A2 (101131208): cytochrome c oxidase subunit 6A2 [K02266]
  COX6A1 (101131776): cytochrome c oxidase subunit 6A1 [K02266]
  101133285: cytochrome c oxidase subunit 6A1 [K02266]
  COX6B1 (101139203): cytochrome c oxidase subunit 6B1 [K02267]
  COX6B2 (101140152): cytochrome c oxidase subunit 6B2 isoform X2 [K02267]
  COX6C (101144243): cytochrome c oxidase subunit 6C [K02268]
  COX7A1 (101129299): cytochrome c oxidase subunit 7A1 [K02270]
  COX7A2L (101144032): cytochrome c oxidase subunit 7A-related protein [K02270]
  COX7A2 (101148899): cytochrome c oxidase subunit 7A2 [K02270]
  115934363: putative cytochrome c oxidase subunit 7A3 [K02270]
  101127312: cytochrome c oxidase subunit 7B, mitochondrial-like [K02271]
  COX7B2 (101133386): cytochrome c oxidase subunit 7B2 [K02271]
  COX7B (101147253): cytochrome c oxidase subunit 7B [K02271]
  109024487: cytochrome c oxidase subunit 7B [K02271]
  COX7C (101133649): cytochrome c oxidase subunit 7C [K02272]
  101137162: cytochrome c oxidase subunit 7C, mitochondrial-like [K02272]
  109029292: cytochrome c oxidase subunit 7C, mitochondrial-like [K02272]
  101140105: cytochrome c oxidase subunit 8C [K02273]
  COX8A (101144277): cytochrome c oxidase subunit 8A [K02273]
  COX8C (134757140): cytochrome c oxidase subunit 8C, mitochondrial [K02273]
  NFKB1 (101153465): nuclear factor NF-kappa-B p105 subunit isoform X1 [K02580]
  PIK3R3 (101129336): phosphatidylinositol 3-kinase regulatory subunit gamma isoform X1 [K02649]
  PIK3R1 (101130978): phosphatidylinositol 3-kinase regulatory subunit alpha isoform X2 [K02649]
  PIK3R2 (101135298): phosphatidylinositol 3-kinase regulatory subunit beta [K02649]
  GSK3B (101125534): glycogen synthase kinase-3 beta isoform X1 [K03083; EC 2.7.11.26]
  TNF (129534132): tumor necrosis factor [K03156]
  TNFRSF1A (101149216): tumor necrosis factor receptor superfamily member 1A [K03158]
  TRAF2 (101144745): TNF receptor-associated factor 2 isoform X1 [K03173; EC 2.3.2.27]
  EIF2S1 (101129388): eukaryotic translation initiation factor 2 subunit 1 [K03237]
  NDUFS1 (101139264): NADH-ubiquinone oxidoreductase 75 kDa subunit, mitochondrial [K03934; EC 7.1.1.2]
  NDUFS2 (101153768): NADH dehydrogenase [ubiquinone] iron-sulfur protein 2, mitochondrial [K03935; EC 7.1.1.2]
  NDUFS3 (101133932): NADH dehydrogenase [ubiquinone] iron-sulfur protein 3, mitochondrial [K03936; EC 7.1.1.2]
  NDUFS4 (101125075): NADH dehydrogenase [ubiquinone] iron-sulfur protein 4, mitochondrial [K03937]
  NDUFS5 (101141794): NADH dehydrogenase [ubiquinone] iron-sulfur protein 5 [K03938]
  101146625: NADH dehydrogenase [ubiquinone] iron-sulfur protein 5-like [K03938]
  NDUFS6 (101151434): NADH dehydrogenase [ubiquinone] iron-sulfur protein 6, mitochondrial [K03939]
  NDUFS7 (101149494): NADH dehydrogenase [ubiquinone] iron-sulfur protein 7, mitochondrial [K03940; EC 7.1.1.2]
  NDUFS8 (101148614): NADH dehydrogenase [ubiquinone] iron-sulfur protein 8, mitochondrial precursor [K03941; EC 7.1.1.2]
  NDUFV1 (101142811): NADH dehydrogenase [ubiquinone] flavoprotein 1, mitochondrial [K03942; EC 7.1.1.2]
  101131474: NADH dehydrogenase [ubiquinone] flavoprotein 2, mitochondrial-like [K03943; EC 7.1.1.2]
  NDUFV2 (101146734): NADH dehydrogenase [ubiquinone] flavoprotein 2, mitochondrial [K03943; EC 7.1.1.2]
  115930449: LOW QUALITY PROTEIN: NADH dehydrogenase [ubiquinone] flavoprotein 2 [K03943; EC 7.1.1.2]
  NDUFV3 (101147133): NADH dehydrogenase [ubiquinone] flavoprotein 3, mitochondrial isoform X1 [K03944]
  NDUFA1 (101144612): NADH dehydrogenase [ubiquinone] 1 alpha subcomplex subunit 1 [K03945]
  NDUFA2 (101147705): NADH dehydrogenase [ubiquinone] 1 alpha subcomplex subunit 2 [K03946]
  109023658: NADH dehydrogenase (ubiquinone) 1 alpha subcomplex subunit 3 [K03947]
  NDUFA3 (129528690): NADH dehydrogenase (ubiquinone) 1 alpha subcomplex subunit 3 [K03947]
  COXFA4 (101124353): cytochrome c oxidase subunit NDUFA4 [K03948]
  101133082: NADH dehydrogenase (ubiquinone) 1 alpha subcomplex subunit 4 [K03948]
  101139475: cytochrome c oxidase subunit NDUFA4-like [K03948]
  NDUFA5 (101148914): NADH dehydrogenase [ubiquinone] 1 alpha subcomplex subunit 5 [K03949]
  101152913: NADH dehydrogenase [ubiquinone] 1 alpha subcomplex subunit 5-like [K03949]
  NDUFA6 (101135077): NADH dehydrogenase [ubiquinone] 1 alpha subcomplex subunit 6 [K03950]
  NDUFA7 (101132047): NADH dehydrogenase [ubiquinone] 1 alpha subcomplex subunit 7 [K03951]
  NDUFA8 (101133570): NADH dehydrogenase (ubiquinone) 1 alpha subcomplex subunit 8 [K03952]
  NDUFA8 (115936016): LOW QUALITY PROTEIN: NADH dehydrogenase [ubiquinone] 1 alpha subcomplex subunit 8 [K03952]
  NDUFA9 (101144771): NADH dehydrogenase [ubiquinone] 1 alpha subcomplex subunit 9, mitochondrial [K03953]
  NDUFA10 (101146483): NADH dehydrogenase [ubiquinone] 1 alpha subcomplex subunit 10, mitochondrial [K03954]
  NDUFAB1 (101140479): acyl carrier protein, mitochondrial [K03955]
  NDUFA11 (101123984): NADH dehydrogenase [ubiquinone] 1 alpha subcomplex subunit 11 isoform X1 [K03956]
  NDUFB1 (101132014): NADH dehydrogenase [ubiquinone] 1 beta subcomplex subunit 1 isoform X1 [K03957]
  134758050: NADH dehydrogenase [ubiquinone] 1 beta subcomplex subunit 1-like [K03957]
  NDUFB2 (109025103): NADH dehydrogenase [ubiquinone] 1 beta subcomplex subunit 2, mitochondrial [K03958]
  NDUFB3 (101132493): NADH dehydrogenase [ubiquinone] 1 beta subcomplex subunit 3 [K03959]
  101128800: NADH dehydrogenase [ubiquinone] 1 beta subcomplex subunit 4-like [K03960]
  NDUFB4 (101129506): NADH dehydrogenase [ubiquinone] 1 beta subcomplex subunit 4 [K03960]
  NDUFB5 (101148993): NADH dehydrogenase [ubiquinone] 1 beta subcomplex subunit 5, mitochondrial [K03961]
  NDUFB6 (101133566): NADH dehydrogenase [ubiquinone] 1 beta subcomplex subunit 6 [K03962]
  NDUFB7 (115931649): NADH dehydrogenase [ubiquinone] 1 beta subcomplex subunit 7 [K03963]
  NDUFB8 (101140954): NADH dehydrogenase [ubiquinone] 1 beta subcomplex subunit 8, mitochondrial [K03964]
  NDUFB9 (101125598): NADH dehydrogenase [ubiquinone] 1 beta subcomplex subunit 9 [K03965]
  NDUFB10 (101130361): NADH dehydrogenase [ubiquinone] 1 beta subcomplex subunit 10 [K03966]
  NDUFC1 (101134553): NADH dehydrogenase [ubiquinone] 1 subunit C1, mitochondrial [K03967]
  NDUFC2 (101142450): NADH dehydrogenase [ubiquinone] 1 subunit C2 [K03968]
  ATF4 (101139584): cyclic AMP-dependent transcription factor ATF-4 [K04374]
  101153927: cyclic AMP-dependent transcription factor ATF-4 [K04374]
  FOS (101127590): proto-oncogene c-Fos [K04379]
  IL1A (101129849): interleukin-1 alpha [K04383]
  FASLG (101137781): tumor necrosis factor ligand superfamily member 6 isoform X1 [K04389]
  FAS (101152441): tumor necrosis factor receptor superfamily member 6 isoform X3 [K04390]
  RAC1 (101135430): ras-related C3 botulinum toxin substrate 1 [K04392]
  CDC42 (101124029): cell division control protein 42 homolog isoform X1 [K04393]
  101128843: cell division control protein 42 homolog [K04393]
  CASP7 (101147760): caspase-7 isoform X1 [K04397; EC 3.4.22.60]
  CASP8 (101138898): caspase-8 isoform X1 [K04398; EC 3.4.22.61]
  MAP3K11 (101148964): mitogen-activated protein kinase kinase kinase 11 [K04419; EC 2.7.11.25]
  MAP3K5 (101147354): mitogen-activated protein kinase kinase kinase 5 isoform X1 [K04426; EC 2.7.11.25]
  MAPK8 (101124033): mitogen-activated protein kinase 8 isoform X2 [K04440; EC 2.7.11.24]
  MAPK10 (101133141): mitogen-activated protein kinase 10 isoform X1 [K04440; EC 2.7.11.24]
  MAPK9 (101152026): mitogen-activated protein kinase 9 isoform X1 [K04440; EC 2.7.11.24]
  MAPK12 (101134492): mitogen-activated protein kinase 12 isoform X1 [K04441; EC 2.7.11.24]
  MAPK11 (101134843): mitogen-activated protein kinase 11 [K04441; EC 2.7.11.24]
  MAPK13 (101148438): mitogen-activated protein kinase 13 isoform X3 [K04441; EC 2.7.11.24]
  MAPK14 (101152640): mitogen-activated protein kinase 14 isoform X1 [K04441; EC 2.7.11.24]
  JUN (101145729): transcription factor AP-1 [K04448]
  DDIT3 (101140706): DNA damage-inducible transcript 3 protein isoform X1 [K04452]
  AKT2 (101137723): RAC-beta serine/threonine-protein kinase isoform X1 [K04456; EC 2.7.11.1]
  AKT3 (101138019): RAC-gamma serine/threonine-protein kinase [K04456; EC 2.7.11.1]
  AKT1 (129526696): RAC-alpha serine/threonine-protein kinase [K04456; EC 2.7.11.1]
  IL1B (101130571): interleukin-1 beta [K04519]
  INS (101132604): insulin isoform X1 [K04526]
  INSR (101144696): insulin receptor isoform X1 [K04527; EC 2.7.10.1]
  SOCS3 (101123839): suppressor of cytokine signaling 3 [K04696]
  BID (101142032): BH3-interacting domain death agonist [K04726]
  RELA (101150285): transcription factor p65 [K04735]
  IL6R (101130311): interleukin-6 receptor subunit alpha isoform X1 [K05055]
  LEPR (101141324): leptin receptor isoform X1 [K05062]
  IL6 (101151687): interleukin-6 isoform X1 [K05405]
  LEP (101130896): leptin isoform X1 [K05424]
  ITCH (101129438): E3 ubiquitin-protein ligase Itchy homolog isoform X1 [K05632; EC 2.3.2.26]
  IRS2 (101127585): insulin receptor substrate 2 [K07187]
  SREBF1 (101154562): sterol regulatory element-binding protein 1 isoform X1 [K07197]
  PRKAA2 (101137882): 5'-AMP-activated protein kinase catalytic subunit alpha-2 [K07198; EC 2.7.11.31]
  PRKAA1 (101152987): 5'-AMP-activated protein kinase catalytic subunit alpha-1 isoform X2 [K07198; EC 2.7.11.31]
  PRKAB1 (101126241): 5'-AMP-activated protein kinase subunit beta-1 [K07199]
  PRKAB2 (101151966): 5'-AMP-activated protein kinase subunit beta-2 [K07199]
  PRKAG2 (101130530): 5'-AMP-activated protein kinase subunit gamma-2 isoform X1 [K07200]
  PRKAG3 (101132134): 5'-AMP-activated protein kinase subunit gamma-3 [K07200]
  PRKAG1 (101143913): 5'-AMP-activated protein kinase subunit gamma-1 isoform X2 [K07200]
  IKBKB (101141659): inhibitor of nuclear factor kappa-B kinase subunit beta isoform X1 [K07209; EC 2.7.11.10]
  PPARA (101146658): peroxisome proliferator-activated receptor alpha [K07294]
  ADIPOQ (101141366): adiponectin isoform X2 [K07296]
  ADIPOR1 (101139623): adiponectin receptor protein 1 [K07297]
  ADIPOR2 (101154515): adiponectin receptor protein 2 [K07297]
  CYP2E1 (101151246): cytochrome P450 2E1 [K07415; EC 1.14.14.-]
  RXRA (101128749): retinoic acid receptor RXR-alpha isoform X2 [K08524]
  PPARG (101134077): peroxisome proliferator-activated receptor gamma isoform X1 [K08530]
  NR1H3 (101126697): oxysterols receptor LXR-alpha isoform X1 [K08536]
  101126237: LOW QUALITY PROTEIN: cytochrome c 2-like [K08738]
  101129170: cytochrome c-like [K08738]
  CYCS (101135431): cytochrome c [K08738]
  101146129: cytochrome c [K08738]
  101152462: cytochrome c-like [K08738]
  109023149: cytochrome c [K08738]
  109025909: cytochrome c [K08738]
  109027916: cytochrome c-like [K08738]
  115932158: cytochrome c-like [K08738]
  115933428: cytochrome c [K08738]
  129524120: cytochrome c [K08738]
  129526136: cytochrome c [K08738]
  129526436: cytochrome c [K08738]
  129527250: cytochrome c [K08738]
  GSK3A (101141646): glycogen synthase kinase-3 alpha [K08822; EC 2.7.11.26]
  ERN1 (101133025): serine/threonine-protein kinase/endoribonuclease IRE1 [K08852; EC 2.7.11.1, 3.1.26.-]
  EIF2AK3 (101147776): eukaryotic translation initiation factor 2-alpha kinase 3 [K08860; EC 2.7.11.1]
  XBP1 (101152414): LOW QUALITY PROTEIN: X-box-binding protein 1 [K09027]
  CEBPA (101129792): CCAAT/enhancer-binding protein alpha [K09055]
  MLXIP (101129011): MLX-interacting protein isoform X1 [K09113]
  MLXIPL (101151207): carbohydrate-responsive element-binding protein isoform X1 [K09113]
  MLX (101152254): max-like protein X isoform X1 [K09113]
  CXCL8 (101130732): interleukin-8 [K10030]
  NDUFB11 (101130165): NADH dehydrogenase [ubiquinone] 1 beta subcomplex subunit 11, mitochondrial [K11351]
  NDUFA12 (101148753): NADH dehydrogenase [ubiquinone] 1 alpha subcomplex subunit 12 [K11352]
  NDUFA13 (101124593): NADH dehydrogenase [ubiquinone] 1 alpha subcomplex subunit 13 [K11353]
  PKLR (101129346): pyruvate kinase PKLR isoform X1 [K12406; EC 2.7.1.40]
  TGFB1 (101124474): transforming growth factor beta-1 proprotein isoform X2 [K13375]
  IRS1 (101132740): insulin receptor substrate 1 [K16172]
  BCL2L11 (101149097): bcl-2-like protein 11 isoform X1 [K16341]

This pathway is Non-alcoholic fatty liver disease - Gorilla gorilla gorilla (western lowland gorilla).
KEGG pathway ggo04932
Class: Human Diseases > Endocrine and metabolic disease

Non-alcoholic fatty liver disease (NAFLD) represents a spectrum ranging from simple steatosis to more severe steatohepatitis with hepatic inflammation and fibrosis, known as nonalcoholic steatohepatitis (NASH). NASH may further lead to cirrhosis and hepatocellular carcinoma (HCC). This map shows a stage-dependent progression of NAFLD. In the first stage of NAFLD, excess lipid accumulation has been demonstrated. The main cause is the induction of insulin resistance, which leads to a defect in insulin suppression of free fatty acids (FAAs) disposal. In addition, two transcription factors, SREBP-1c and PPAR-alpha, activate key enzymes of lipogenesis and increase the synthesis of FAAs in liver. In the second stage, as a consequence of the progression to NASH, the production of reactive oxygen species (ROS) is enhanced due to oxidation stress through mitochondrial beta-oxidation of fatty acids and endoplamic reticulum (ER) stress, leading to lipid peroxidation. The lipid peroxidation can further cause the production of cytokines (Fas ligand, TNF-alpha, IL-8 and TGF), promoting cell death, inflammation and fibrosis. The activation of JNK, which is induced by ER stress, TNF-alpha and FAAs, is also associated with NAFLD progression. Increased JNK promotes cytokine production and initiation of HCC.
